Organism: Halocynthiibacter styelae. Proteins placed by automatic annotation (unreviewed entries).

Sub-pathway: sirohydrochlorin from precorrin-2
Step 1 of 1: precorrin-2 dehydrogenase (EC 1.3.1.76). Genes: H1D41_14530 (A0A8J7LWV5)
  precorrin-2 + NAD(+) = sirohydrochlorin + NADH + 2 H(+) [RHEA:15613]

Not placed at a step:
Other members. Genes: cobA (H1D41_03840, A0A8J7ICH2)

Pathway: siroheme biosynthesis (porphyrin-containing compound metabolism) in Halocynthiibacter styelae.
